A KEGG organism pathway
Organism: Dermacoccus nishinomiyaensis (Prokaryotes > Bacteria > Actinomycetota > Dermacoccus)
Projected from a reference pathway through KEGG orthologs, so not all of it need apply to this organism.

Reaction sequence 1:
1) D-Galactose <=> alpha-D-Galactose (R10619, EC 5.1.3.3). Catalysed by aldose 1-epimerase: HX89_03375.
2) alpha-D-Galactose => alpha-D-Galactose 1-phosphate. ATP + alpha-D-Galactose <=> ADP + alpha-D-Galactose 1-phosphate (R01092, EC 2.7.1.6). Catalysed by galactokinase: HX89_01910.
3) alpha-D-Galactose 1-phosphate + UDP-glucose <=> UDP-alpha-D-galactose + D-Glucose 1-phosphate. UDP-glucose + alpha-D-Galactose 1-phosphate <=> D-Glucose 1-phosphate + UDP-alpha-D-galactose (R00955, EC 2.7.7.12). Catalysed by UDPglucose--hexose-1-phosphate uridylyltransferase: HX89_01915.
4) UDP-alpha-D-galactose <=> UDP-glucose. UDP-glucose <=> UDP-alpha-D-galactose (R00291, EC 5.1.3.2). Catalysed by UDP-glucose 4-epimerase: HX89_02050.

Further reactions:
D-Tagatose 6-phosphate <=> D-Tagatose 1,6-bisphosphate. D-Tagatose 6-phosphate + ATP <=> D-Tagatose 1,6-bisphosphate + ADP (R03236, EC 2.7.1.11). Catalysed by ATP-dependent phosphofructokinase / diphosphate-dependent phosphofructokinase: HX89_02785.
alpha-D-Glucose <=> alpha-D-Glucose 6-phosphate. ATP + alpha-D-Glucose <=> ADP + alpha-D-Glucose 6-phosphate (R01786, EC 2.7.1.2). Catalysed by glucokinase: HX89_06165, HX89_06170.
Sucrose => D-Glucose + D-Fructose. Sucrose + H2O <=> D-Fructose + D-Glucose (R00801, EC 3.2.1.20). Catalysed by alpha-glucosidase: HX89_05315.
D-Glucose 1-phosphate <=> UDP-glucose. UTP + D-Glucose 1-phosphate <=> Diphosphate + UDP-glucose (R00289, EC 2.7.7.9). Catalysed by UTP--glucose-1-phosphate uridylyltransferase: HX89_11400.
D-Glucose 1-phosphate <=> alpha-D-Glucose 6-phosphate (R00959, EC 5.4.2.2). Catalysed by phosphoglucomutase: HX89_04970.

This pathway is Galactose metabolism - Dermacoccus nishinomiyaensis.
KEGG pathway dni00052
Class: Metabolism > Carbohydrate metabolism

Modules complete in this genome:
Galactose degradation, Leloir pathway, galactose => alpha-D-glucose-1P (M00632)
UDP-Gal biosynthesis, Gal => UDP-Gal (M00554)
